Riboflavin biosynthesis in Lacibacter sediminis

Class: Cofactor biosynthesis. Proteins placed by automatic annotation (unreviewed entries).

Sub-pathway: 2-hydroxy-3-oxobutyl phosphate from D-ribulose 5-phosphate
Step 1 of 1: 3,4-dihydroxy-2-butanone-4-phosphate synthase (EC 4.1.99.12); GTP cyclohydrolase II (EC 3.5.4.25). Genes: ribBA (H4075_10530, A0A7G5XM74)
  D-ribulose 5-phosphate = (2S)-2-hydroxy-3-oxobutyl phosphate + formate + H(+) [RHEA:18457]
  GTP + 4 H2O = 2,5-diamino-6-hydroxy-4-(5-phosphoribosylamino)-pyrimidine + formate + 2 phosphate + 3 H(+) [RHEA:23704]

Sub-pathway: 5-amino-6-(D-ribitylamino)uracil from GTP
Step 2 of 4: diaminohydroxyphosphoribosylaminopyrimidine deaminase (EC 3.5.4.26); 5-amino-6-(5-phosphoribosylamino)uracil reductase (EC 1.1.1.193). Genes: ribD (H4075_09670, A0A7G5XLR4)
  2,5-diamino-6-hydroxy-4-(5-phosphoribosylamino)-pyrimidine + H2O + H(+) = 5-amino-6-(5-phospho-D-ribosylamino)uracil + NH4(+) [RHEA:21868]
  5-amino-6-(5-phospho-D-ribitylamino)uracil + NADP(+) = 5-amino-6-(5-phospho-D-ribosylamino)uracil + NADPH + H(+) [RHEA:17845]

Sub-pathway: riboflavin from 2-hydroxy-3-oxobutyl phosphate and 5-amino-6-(D-ribitylamino)uracil
Step 1 of 2: 6,7-dimethyl-8-ribityllumazine synthase (EC 2.5.1.78). Genes: ribH (H4075_08025, A0A7G5XKW4)
  (2S)-2-hydroxy-3-oxobutyl phosphate + 5-amino-6-(D-ribitylamino)uracil = 6,7-dimethyl-8-(1-D-ribityl)lumazine + phosphate + 2 H2O + H(+) [RHEA:26152]
